Fatty acid biosynthesis in Micromonospora wenchangensis

Class: Lipid metabolism. Proteins placed by automatic annotation (unreviewed entries).

Member: beta-ketoacyl-[acyl-carrier-protein] synthase III (EC 2.3.1.180). Genes: fabH (B5D80_26875, A0A246RGZ0), fabH (B5D80_17055, A0A246RKP6)
  malonyl-[ACP] + acetyl-CoA + H(+) = 3-oxobutanoyl-[ACP] + CO2 + CoA [RHEA:12080]
Member: beta-ketoacyl-[acyl-carrier-protein] synthase I (EC 2.3.1.41); beta-ketoacyl-[acyl-carrier-protein] synthase II (EC 2.3.1.179). Genes: B5D80_24655 (A0A246RG83), B5D80_17065 (A0A246RKH7)
  a fatty acyl-[ACP] + malonyl-[ACP] + H(+) = a 3-oxoacyl-[ACP] + holo-[ACP] + CO2 [RHEA:22836]
  (9Z)-hexadecenoyl-[ACP] + malonyl-[ACP] + H(+) = 3-oxo-(11Z)-octadecenoyl-[ACP] + holo-[ACP] + CO2 [RHEA:55040]
Other members. Genes: acpP (B5D80_17060, A0A246RM98)
